Retinol metabolism in Falcunculus frontatus

Class: Cofactor metabolism. Proteins placed by automatic annotation (unreviewed entries).

Member: NADP-retinol dehydrogenase (EC 1.1.1.300). Genes: Rdh10 (FALFRO_R12507, A0A7K6L518)
  all-trans-retinol + NADP(+) = all-trans-retinal + NADPH + H(+) [RHEA:25033]
